Path2Models BMID000000141765: Reactions with no subsystem (part 1 of 6)
Organism: Pseudoalteromonas sp. (strain SM9913)
809 reactions and 514 genes.

- 2 H2O + formaldehyde <=> methanol + hydrogen peroxide in the intracellular. methanol:hydrogen-peroxide oxidoreductase (EC 1.11.1.21, 1.11.1.6, 1.11.1.7), encoded by PSM_A0558 or PSM_B0566 or PSM_A2502 or PSM_B0093.
- H(+) + a pimelyl-[acp] + methanol <=> a pimelyl-[acp] methyl ester + H2O in the intracellular. MNXR21513_i (EC 3.1.1.85), no gene assigned.
- H(+) + an enoylpimelyl-[acp] methyl ester + NADPH <=> a pimelyl-[acp] methyl ester + NADP(+) in the intracellular. MNXR21512_i (EC 1.3.1.10), no gene assigned.
- H(+) + 2 reduced ferredoxin + NADP(+) <=> 2 oxidized ferredoxin + NADPH in the intracellular. Ferredoxin:NADP+ oxidoreductase (EC 1.18.1.2), encoded by MetaCyc_GH93_3268_MONOMER.
- 3 H(+) + NH4(+) + 2 reduced ferredoxin + 2-oxoglutarate <=> 2 oxidized ferredoxin + H2O + L-glutamate in the intracellular. L-glutamate:ferredoxin oxidoreductase (deaminating) (EC 1.4.7.1), encoded by MetaCyc_GH93_3076_MONOMER.
- reduced ferredoxin + an oxidized plastocyanin <=> oxidized ferredoxin + hnu + a reduced plastocyanin in the intracellular. plastocyanin:ferredoxin oxidoreductase (light-dependent) (EC 1.97.1.12), no gene assigned.
- 2 H(+) + H2O + hnu + flavin mononucleotide + fatty acid anion <=> FMNH2 + aldehyde + dioxygen in the intracellular. Alkanal,reduced-FMN:oxygen oxidoreductase (1-hydroxylating, luminescing) (EC 1.14.14.3), encoded by MetaCyc_GH93_3800_MONOMER.
- a primary alcohol + an oxidized azurin <=> aldehyde + a reduced azurin in the intracellular. alcohol:azurin oxidoreductase (EC 1.1.9.1), encoded by MetaCyc_GH93_2514_MONOMER.
- 2 an oxidized cytochrome cL + a primary alcohol <=> 2 a reduced cytochrome cL + aldehyde in the intracellular. MNXR37386_i (EC 1.1.2.7), encoded by MetaCyc_GH93_2514_MONOMER.
- a primary alcohol + 2 an oxidized cytochrome c550 <=> aldehyde + 2 a reduced cytochrome c550 in the intracellular. MNXR37387_i (EC 1.1.2.8), encoded by MetaCyc_GH93_2514_MONOMER.
- H(+) + aldehyde + NADPH <=> NADP(+) + a primary alcohol in the intracellular. primary_alcohol:NADP+ oxidoreductase (EC 1.1.1.2, 1.1.1.71), encoded by MetaCyc_GH93_2514_MONOMER.
- a primary alcohol + phosphate <=> phosphate monoester (0) + H2O in the intracellular. phosphate-monoester phosphohydrolase (EC 3.1.3.1, 3.1.3.2), encoded by MetaCyc_GH93_1227_MONOMER or MetaCyc_GH93_3134_MONOMER or MetaCyc_GH93_3135_MONOMER or MetaCyc_GH93_3757_MONOMER or MetaCyc_GH93_880_MONOMER or MetaCyc_GH93_2404_MONOMER.
- [protein]-disulfide + H2O + a primary alcohol <=> alkyl hydroperoxide + 2 peptidyl-cysteine in the intracellular. MNXR61450_i (EC 1.11.1.15), encoded by MetaCyc_GH93_2237_MONOMER or MetaCyc_GH93_3503_MONOMER.
- thioredoxin + alkyl hydroperoxide <=> thioredoxin disulfide + H2O + a primary alcohol in the intracellular. MNXR63926_i (EC 1.11.1.15), encoded by MetaCyc_GH93_1836_MONOMER or MetaCyc_GH93_1923_MONOMER or MetaCyc_GH93_2237_MONOMER or MetaCyc_GH93_3503_MONOMER.
- halide + a primary alcohol <=> 1-haloalkanes + H2O in the intracellular. MNXR37148_i (EC 3.8.1.5), encoded by MetaCyc_GH93_3479_MONOMER.
- H2O + glycerol 1-phosphodiester <=> H(+) + sn-glycerol 3-phosphate(2-) + a primary alcohol in the intracellular. Glycerophosphodiester glycerophosphohydrolase (EC 3.1.4.46), encoded by MetaCyc_GH93_537_MONOMER.
- an MDO-6-(glycerophospho)-D-glucose + 1,2-diacyl-sn-glycerol <=> an MDO-O-glucose + sn-glycerol 3-phosphate(2-) in the intracellular. MNXR62064_i (EC 2.7.8.20), encoded by MetaCyc_GH93_259_MONOMER.
- Ubiquinone-8 + sn-glycerol 3-phosphate(2-) <=> ubiquinol-8 + glycerone phosphate in the intracellular. MNXR55516_i (EC 1.1.5.3, 1.1.99.5), encoded by MetaCyc_GH93_215_MONOMER.
- fluoroacetaldehyde + glycerone phosphate <=> 5-fluoro-5-deoxy-d-ribulose-1-phosphate in the intracellular. MNXR21689_i, no gene assigned.
- 5-fluoro-5-deoxy-D-ribose-1-phosphate <=> 5-fluoro-5-deoxy-d-ribulose-1-phosphate in the intracellular. MNXR21688_i (EC 5.3.1.-), encoded by MetaCyc_GH93_3074_MONOMER.
- glycerone phosphate + an electron-transfer-related quinol <=> an electron-transfer-related quinone + sn-glycerol 3-phosphate(2-) in the intracellular. MNXR49865_i (EC 1.1.5.3), encoded by MetaCyc_GH93_215_MONOMER.
- pyruvate + an electron-transfer-related quinol <=> an electron-transfer-related quinone + (R)-lactate in the intracellular. MNXR49244_i (EC 1.1.5.-), encoded by MetaCyc_GH93_1780_MONOMER.
- 2 H(+) + 2 a reduced cytochrome c-553 + pyruvate <=> 2 an oxidized cytochrome c-553 + (R)-lactate in the intracellular. MNXR61446_i (EC 1.1.2.5), encoded by MetaCyc_GH93_1780_MONOMER.
- L-glutamine residue + sn-glycerol 3-phosphate(2-) <=> an ubiquinol + glycerone phosphate in the intracellular. MNXR63900_i (EC 1.1.5.3), no gene assigned.
- (S)-dihydroorotate + L-glutamine residue <=> an ubiquinol + orotate in the intracellular. MNXR63948_i (EC 1.3.5.2, 1.3.99.11), encoded by MetaCyc_GH93_1660_MONOMER.
- beta-D-glucose + L-glutamine residue <=> an ubiquinol + D-glucono-1,5-lactone in the intracellular. MNXR61961_i (EC 1.1.5.2), encoded by MetaCyc_GH93_2836_MONOMER or MetaCyc_GH93_1752_MONOMER.
- succinate(2-) + L-glutamine residue <=> an ubiquinol + fumarate(2-) in the intracellular. MNXR64189_i (EC 1.3.5.1), encoded by MetaCyc_GH93_1640_MONOMER or MetaCyc_GH93_1641_MONOMER or MetaCyc_GH93_1642_MONOMER or MetaCyc_GH93_1643_MONOMER.
- a reduced electron-transfer flavoprotein + L-glutamine residue <=> an ubiquinol + an oxidized electron-transfer flavoprotein in the intracellular. MNXR61470_i (EC 1.5.5.1), encoded by MetaCyc_GH93_1612_MONOMER.
- 8 H(+) + 2 H2O + 2 L-glutamine residue <=> 8 H(+) + 2 an ubiquinol + dioxygen in the intracellular. MNXR63907_i (EC 1.10.3.10), encoded by MetaCyc_GH93_875_MONOMER or MetaCyc_GH93_876_MONOMER.
- 2 a reduced c-type cytochrome + L-glutamine residue <=> an ubiquinol + 2 ferricytochrome c in the intracellular. MNXR61449_i (EC 1.10.2.2), encoded by MetaCyc_GH93_485_MONOMER or MetaCyc_GH93_486_MONOMER or MetaCyc_GH93_487_MONOMER.
- H(+) + NADH(2-) + L-glutamine residue <=> an ubiquinol + NAD(+) in the intracellular. MNXR63912_i (EC 1.6.5.3, 1.6.5.9), encoded by MetaCyc_GH93_3339_MONOMER or MetaCyc_GH93_269_MONOMER.
- 5 H(+) + NADH(2-) + L-glutamine residue <=> 4 H(+) + an ubiquinol + NAD(+) in the intracellular. MNXR62045_i (EC 1.6.5.3), encoded by MetaCyc_GH93_3339_MONOMER or MetaCyc_GH93_269_MONOMER.
- ethanol + L-glutamine residue <=> an ubiquinol + acetaldehyde in the intracellular. MNXR62271_i (EC 1.1.5.5), encoded by MetaCyc_GH93_2514_MONOMER.
- 4 H(+) + 2 H2O + 2 L-glutamine residue <=> 4 H(+) + 2 an ubiquinol + dioxygen in the intracellular. MNXR63906_i (EC 1.10.3.-), encoded by MetaCyc_GH93_872_MONOMER or MetaCyc_GH93_873_MONOMER or MetaCyc_GH93_874_MONOMER or MetaCyc_GH93_2107_MONOMER.
- 5 H(+) + 2 H2O + 2 L-glutamine residue <=> 5 H(+) + 2 an ubiquinol + dioxygen in the intracellular. MNXR62587_i (EC 1.10.3.10, 1.10.3.11), encoded by MetaCyc_GH93_872_MONOMER or MetaCyc_GH93_873_MONOMER or MetaCyc_GH93_874_MONOMER or MetaCyc_GH93_2107_MONOMER.
- CO(2) + succinate(2-) + a [procollagen] trans 4-hyroxy-L-proline <=> 2-oxoglutarate + dioxygen + procollagen L-proline in the intracellular. MNXR36702_i (EC 1.14.11.2), encoded by MetaCyc_GH93_794_MONOMER or MetaCyc_GH93_2060_MONOMER.
- CoA + 2-oxoglutarate + NAD(+) <=> NADH(2-) + CO(2) + succinyl-CoA(5-) in the intracellular. 2-Oxoglutarate dehydrogenase complex (EC 1.2.1.52, 1.2.4.2, 1.8.1.4, 2.3.1.61), encoded by PSM_A1618 or PSM_A1619 or PSM_A2304 or PSM_A2702.
- H(+) + 3-methyl-2-oxobutanoate + Enzyme N6-(lipoyl)lysine <=> CO(2) + [Dihydrolipoyllysine-residue (2-methylpropanoyl)transferase] S-(2-methylpropanoyl)dihydrolipoyllysine in the intracellular. 3-methyl-2-oxobutanoate:[dihydrolipoyllysine-residue (2-methylpropanoyl)transferase] lipoyllysine 2-oxidoreductase (decarboxylating, acceptor-2-methylpropanoylating) (EC 1.2.4.4), encoded by PSM_A1604 or PSM_A1605.
- H(+) + (S)-3-methyl-2-oxovalerate + Enzyme N6-(lipoyl)lysine <=> CO(2) + [Dihydrolipoyllysine-residue (2-methylpropanoyl)transferase] S-(2-methylbutanoyl)dihydrolipoyllysine in the intracellular. (S)-3-Methyl-2-oxopentanoate:[dihydrolipoyllysine-residue (2-methylpropanoyl)transferase] lipoyllysine 2-oxidoreductase (decarboxylating, acceptor-2-methylpropanoylating) (EC 1.2.4.4), encoded by PSM_A1604 or PSM_A1605.
- H(+) + 4-methyl-2-oxopentanoate + Enzyme N6-(lipoyl)lysine <=> CO(2) + [Dihydrolipoyllysine-residue (2-methylpropanoyl)transferase] S-(3-methylbutanoyl)dihydrolipoyllysine in the intracellular. 4-methyl-2-oxopentanoate:[dihydrolipoyllysine-residue (2-methylpropanoyl)transferase] lipoyllysine 2-oxidoreductase (decarboxylating, acceptor-2-methylpropanoylating) (EC 1.2.4.4), encoded by PSM_A1604 or PSM_A1605.
- CoA + pyruvate + NAD(+) <=> NADH(2-) + CO(2) + acetyl-CoA(4-) in the intracellular. pyruvate:NAD+ 2-oxidoreductase (CoA-acetylating) (EC 1.2.1.-, 1.2.1.51, 1.2.4.1, 1.8.1.4, 2.3.1.12), encoded by PSM_A2304 or PSM_A2702 or PSM_A2703 or PSM_A2704 or MetaCyc_GH93_2737_MONOMER.
- acetyl-CoA(4-) + Carboxybiotin-carboxyl-carrier protein <=> malonyl-CoA(5-) + Holo-[carboxylase] in the intracellular. Acetyl-CoA:carbon-dioxide ligase (ADP-forming) (EC 6.4.1.2), encoded by PSM_A2077 or PSM_A2140 or PSM_A2825 or PSM_A2826.
- ATP + bicarbonate + Holo-[carboxylase] <=> Carboxybiotin-carboxyl-carrier protein + ADP + phosphate in the intracellular. biotin-carboxyl-carrier-protein:carbon-dioxide ligase (ADP-forming) (EC 6.3.4.14), encoded by PSM_A2825 or PSM_A2077 or PSM_A2140 or PSM_A2826.
- CoA + chloramphenicol 3-acetate <=> acetyl-CoA(4-) + chloramphenicol in the intracellular. Acetyl-CoA:chloramphenicol O3-acetyltransferase (EC 2.3.1.28), encoded by MetaCyc_GH93_1874_MONOMER.
- acetoacetate + L-3-aminobutanoyl-CoA(3-) <=> acetyl-CoA(4-) + (5S)-5-amino-3-oxohexanoic acid zwitterion in the intracellular. MNXR20687_i, no gene assigned.
- H(+) + CoA + dTDP-4-acetamido-4,6-dideoxy-D-galactose <=> dTDP-4-amino-4,6-dideoxy-D-galactose + acetyl-CoA(4-) in the intracellular. TDPFUCACTRANS-RXN.c (EC 2.3.1.-, 2.3.1.210), no gene assigned.
- dTDP-4-amino-4,6-dideoxy-D-galactose + 2-oxoglutarate <=> dTDP-4-dehydro-6-deoxy-alpha-D-glucose + L-glutamate in the intracellular. dTDP-4-amino-4,6-dideoxy-D-galactose:2-oxoglutarate aminotransferase (EC 2.6.1.-, 2.6.1.59), encoded by MetaCyc_GH93_458_MONOMER.
- 2-oxoglutarate + L-lysinium(1+) <=> allysine zwitterion + L-glutamate in the intracellular. L-Lysine:2-oxoglutarate 6-aminotransferase (EC 2.6.1.36), encoded by MetaCyc_GH93_220_MONOMER.
- H2O + a peptide <=> a peptide + L-glutamate in the intracellular. MNXR61765_i (EC 3.4.17.21), encoded by MetaCyc_GH93_1621_MONOMER.
- ATP + alpha-N-peptidyl-L-glutamate + L-glutamate <=> a [protein] α-L-glu-α-L-glu + ADP + phosphate in the intracellular. MNXR38010_i (EC 6.3.2.-), encoded by MetaCyc_GH93_2593_MONOMER.
- 2 H(+) + diphosphate(3-) + AMP + glutamyl-queuosine at position 34 of a tRNAAsp <=> ATP + L-glutamate + queuosine at position 34 of a tRNAAsp in the intracellular. MNXR63924_i (EC 2.4.1.-), encoded by MetaCyc_GH93_2486_MONOMER.
- H(+) + 2-oxoglutarate + an aminated amine donor <=> L-glutamate + a deaminated amine donor in the intracellular. MNXR62712_i (EC 2.6.1.-), no gene assigned.
- 2 H2O + 2 ATP + 2 L-glutamine zwitterion + cobyrinate <=> 3 H(+) + 2 ADP + 2 L-glutamate + 2 phosphate + cob(II)yrinic acid a,c diamide(4-) in the intracellular. MNXR63614_i (EC 6.3.5.11), no gene assigned.
- 3 H(+) + flavin mononucleotide + 2 cob(I)yrinate a,c-diamide <=> FMNH2 + 2 cob(II)yrinic acid a,c diamide(4-) in the intracellular. MNXR62101_i (EC 1.16.8.1), encoded by MetaCyc_GH93_1632_MONOMER.
- H(+) + NADH(2-) + FMNH2 + dioxygen <=> 5,6-dimethylbenzimidazole + D-erythrose 4-phosphate(2-) + unknown + NAD(+) in the intracellular. MNXR23444_i (EC 1.14.99.40), no gene assigned.
- H2O + prop-2-ynal + NAD(+) <=> 2 H(+) + NADH(2-) + propynoate in the intracellular. 2-Propyn-1-al:NAD+ oxidoreductase (EC 1.2.1.3), encoded by PSM_B0267.
- NAD(+) + (2R,3S)-3-isopropylmalate(2-) <=> NADH(2-) + CO(2) + 4-methyl-2-oxopentanoate in the intracellular. RXN-13158.c (EC 1.1.1.85), encoded by PSM_A2985 or MetaCyc_GH93_3029_MONOMER.
- CoA + 4-methyl-2-oxopentanoate + NAD(+) <=> NADH(2-) + CO(2) + isovaleryl-CoA in the intracellular. MNXR61624_i (EC 1.2.1.-), encoded by MetaCyc_GH93_1624_MONOMER.
- an oxidized electron-transfer flavoprotein + isovaleryl-CoA <=> a reduced electron-transfer flavoprotein + 3-methylcrotonyl-CoA in the intracellular. MNXR63858_i (EC 1.3.8.4), encoded by MetaCyc_GH93_1520_MONOMER.
- an oxidized electron-transfer flavoprotein + 2-methylbutanoyl-CoA <=> a reduced electron-transfer flavoprotein + 2-methylbut-2-enoyl-CoA in the intracellular. MNXR36760_i (EC 1.3.8.5), no gene assigned.
- crotonoyl-CoA(4-) + a reduced electron-transfer flavoprotein <=> an oxidized electron-transfer flavoprotein + butanoyl-CoA in the intracellular. MNXR20180_i (EC 1.3.8.1), no gene assigned.
- an oxidized electron-transfer flavoprotein + decanoyl-CoA <=> a reduced electron-transfer flavoprotein + trans-dec-2-enoyl-CoA in the intracellular. MNXR63112_i (EC 1.3.8.7), encoded by MetaCyc_GH93_3622_MONOMER or MetaCyc_GH93_1117_MONOMER or MetaCyc_GH93_1144_MONOMER or MetaCyc_GH93_1524_MONOMER.
- an oxidized electron-transfer flavoprotein + a medium-chain 2,3,4-saturated fatty acyl CoA <=> a reduced electron-transfer flavoprotein + a medium-chain trans-2,3-dehydroacyl-CoA in the intracellular. MNXR62459_i (EC 1.3.8.7), encoded by MetaCyc_GH93_3622_MONOMER or MetaCyc_GH93_1117_MONOMER or MetaCyc_GH93_1144_MONOMER or MetaCyc_GH93_1524_MONOMER.
- an oxidized electron-transfer flavoprotein + a 2,3,4-saturated fatty acyl CoA <=> a reduced electron-transfer flavoprotein + a trans-2-enoyl-CoA in the intracellular. MNXR61857_i (EC 1.3.8.-), encoded by MetaCyc_GH93_3622_MONOMER or MetaCyc_GH93_1117_MONOMER or MetaCyc_GH93_1144_MONOMER or MetaCyc_GH93_1524_MONOMER.
- H2O + a trans-2-enoyl-CoA <=> a (3S)-3-hydroxyacyl-CoA in the intracellular. MNXR20333_i (EC 4.2.1.17, 4.2.1.74), encoded by MetaCyc_GH93_542_MONOMER or MetaCyc_GH93_1518_MONOMER or MetaCyc_GH93_1525_MONOMER or MetaCyc_GH93_1526_MONOMER or MetaCyc_GH93_2381_MONOMER.
- H(+) + NADH(2-) + 3-oxo-fatty acyl-CoA(4-) <=> a (3S)-3-hydroxyacyl-CoA + NAD(+) in the intracellular. MNXR61444_i (EC 1.1.1.211, 1.1.1.35), encoded by MetaCyc_GH93_12_MONOMER or MetaCyc_GH93_1052_MONOMER.
- a (3R)-3-hydroxyacyl-CoA <=> a (3S)-3-hydroxyacyl-CoA in the intracellular. MNXR20609_i (EC 5.1.2.3), encoded by MetaCyc_GH93_12_MONOMER.
- 3 H(+) + 2 NADH(2-) + L-histidine zwitterion <=> L-histidinol(1+) + H2O + 2 NAD(+) in the intracellular. L-Histidinol:NAD+ oxidoreductase (EC 1.1.1.23), encoded by PSM_B0572 or MetaCyc_GH93_3748_MONOMER.
- H2O + fluoroacetaldehyde + NAD(+) <=> 2 H(+) + NADH(2-) + fluoroacetate in the intracellular. fluoroacetaldehyde:NAD+ oxidoreductase (EC 1.2.1.69), no gene assigned.
- H(+) + NADH(2-) + 2-methylbutanal <=> 2-methylbutan-1-ol + NAD(+) in the intracellular. MNXR22908_i (EC 1.1.1.1), encoded by MetaCyc_GH93_2514_MONOMER or MetaCyc_GH93_1445_MONOMER or MetaCyc_GH93_1541_MONOMER or MetaCyc_GH93_3768_MONOMER.
- H(+) + NADH(2-) + (5-hydroxyindol-3-yl)acetaldehyde <=> NAD(+) + 5-hydroxytryptophol in the intracellular. MNXR21032_i (EC 1.1.1.1), encoded by MetaCyc_GH93_2514_MONOMER or MetaCyc_GH93_1445_MONOMER or MetaCyc_GH93_1541_MONOMER or MetaCyc_GH93_3768_MONOMER.
- H(+) + NADH(2-) + isobutyraldehyde <=> isobutanol + NAD(+) in the intracellular. MNXR22890_i (EC 1.1.1.1), encoded by MetaCyc_GH93_2514_MONOMER or MetaCyc_GH93_1445_MONOMER or MetaCyc_GH93_1541_MONOMER or MetaCyc_GH93_3768_MONOMER.
- DNA + NAD(+) + (deoxynucleotides)(m) <=> AMP + beta-nicotinamide D-ribonucleotide + (deoxynucleotides)(m) in the intracellular. MNXR61938_i (EC 6.5.1.2), encoded by MetaCyc_GH93_1973_MONOMER.
- diphosphate(3-) + AMP + deoxyribonucleotide <=> deoxyribonucleotide + ATP + (deoxynucleotides)(m) in the intracellular. MNXR61937_i (EC 6.5.1.1), encoded by MetaCyc_GH93_975_MONOMER.
- H(+) + NADH(2-) + 3-indoleglycolaldehyde <=> NAD(+) + indole-3-glycol in the intracellular. MNXR22689_i (EC 1.1.1.1), encoded by MetaCyc_GH93_2514_MONOMER or MetaCyc_GH93_1445_MONOMER or MetaCyc_GH93_1541_MONOMER or MetaCyc_GH93_3768_MONOMER.
- H(+) + NADH(2-) + 3-methylbutanal <=> isoamylol + NAD(+) in the intracellular. 3-Methylbutanol:NAD(P) oxidoreductase (EC 1.1.1.1, 1.1.1.265), encoded by MetaCyc_GH93_2514_MONOMER or MetaCyc_GH93_1445_MONOMER or MetaCyc_GH93_1541_MONOMER or MetaCyc_GH93_3768_MONOMER.
- phytol + NAD(+) <=> phytenal: C20H38O + NADH(2-) + H(+) in the intracellular. RXN66-478, encoded by MetaCyc_GH93_2514_MONOMER.
- H(+) + NADH(2-) + ketone <=> a secondary alcohol + NAD(+) in the intracellular. Secondary_alcohol:NAD+ oxidoreductase (EC 1.1.1.1, 1.1.1.-), encoded by MetaCyc_GH93_2514_MONOMER or MetaCyc_GH93_1445_MONOMER or MetaCyc_GH93_1541_MONOMER or MetaCyc_GH93_3768_MONOMER.
- 2 H2O + L-1-piperideine-6-carboxylate + NAD(+) <=> H(+) + NADH(2-) + L-2-aminoadipate in the intracellular. MNXR23091_i (EC 1.2.1.-), encoded by MetaCyc_GH93_838_MONOMER.
- H(+) + NADH(2-) + 3-methylthiopropanal <=> 3-methylthiopropanol + NAD(+) in the intracellular. MNXR22914_i (EC 1.1.1.1), encoded by MetaCyc_GH93_2514_MONOMER or MetaCyc_GH93_1445_MONOMER or MetaCyc_GH93_1541_MONOMER or MetaCyc_GH93_3768_MONOMER.
- H(+) + NADH(2-) + 3-methoxy-4-hydroxyphenylglycolaldehyde <=> 3-methoxy-4-hydroxyphenylglycol + NAD(+) in the intracellular. MNXR21100_i (EC 1.1.1.1), encoded by MetaCyc_GH93_2514_MONOMER or MetaCyc_GH93_1445_MONOMER or MetaCyc_GH93_1541_MONOMER or MetaCyc_GH93_3768_MONOMER.
- NAD(+) <=> cyclic ADP-ribose: C15H20N5O13P2 + nicotinamide in the intracellular. RXN-13872, no gene assigned.
- cyclic ADP-ribose: C15H20N5O13P2 + H2O <=> ADP-D-ribose + H(+) in the intracellular. RXN-13873, no gene assigned.
- CoA + 3-methyl-2-oxobutanoate + NAD(+) <=> NADH(2-) + CO(2) + isobutyryl-CoA in the intracellular. 3-methyl-2-oxobutanoate:NAD+ oxidoreductase (CoA-mehtylpropanoylating) (EC 1.2.1.25), encoded by MetaCyc_GH93_1624_MONOMER.
- 2 H(+) + 2-oxoglutarate + Enzyme N6-(lipoyl)lysine <=> CO(2) + [Dihydrolipoyllysine-residue succinyltransferase] S-succinyldihydrolipoyllysine in the intracellular. 2-oxoglutarate:[dihydrolipoyllysine-residue succinyltransferase]-lipoyllysine 2-oxidoreductase (decarboxylating, acceptor-succinylating) (EC 1.2.4.2), encoded by PSM_A1618 or PSM_A1619 or PSM_A2304 or PSM_A2702.
- a cis,cis-delta13,25-C44:2-[acp] + a malonyl-[acp] <=> a cis,cis-delta15,27-3-oxo-C46:2-[acp] + CO(2) + holo-[acyl-carrier protein] in the intracellular. MNXR64060_i (EC 2.3.1.179), encoded by MetaCyc_GH93_1278_MONOMER.
- H(+) + a cis,cis-delta15,27-3-oxo-C46:2-[acp] + NADPH <=> a cis,cis-delta15,27-3-hydroxyC46:2-[acp] + NADP(+) in the intracellular. MNXR64065_i (EC 1.1.1.100), encoded by MetaCyc_GH93_1757_MONOMER or MetaCyc_GH93_456_MONOMER or MetaCyc_GH93_1276_MONOMER or MetaCyc_GH93_1528_MONOMER.
- H(+) + an oxidized flavodoxin + NADPH <=> a reduced flavodoxin + NADP(+) in the intracellular. MNXR20356_i (EC 1.18.1.2), encoded by MetaCyc_GH93_3268_MONOMER.
- H2O + dGTP(3-) + an oxidized flavodoxin <=> a reduced flavodoxin + GTP in the intracellular. MNXR24366_i, no gene assigned.
- 7-oxoheptanoyl-[acyl-carrier-protein]: + an oxidized flavodoxin + H2O <=> a pimelyl-[acp] + a reduced flavodoxin + H(+) in the intracellular. RXN-13837, no gene assigned.
- acyl-[acyl-carrier protein] + 2 a reduced flavodoxin + 3 dioxygen <=> a pimelyl-[acp] + an n-alkanal + 2 an oxidized flavodoxin + 3 H2O + H(+) in the intracellular. RXN-13834, no gene assigned.
- H(+) + a pimelyl-[acp] + L-alanine zwitterion <=> 8-amino-7-oxononanoic acid zwitterion + CO(2) + holo-[acyl-carrier protein] in the intracellular. MNXR37414_i (EC 2.3.1.47), encoded by MetaCyc_GH93_1599_MONOMER.
- UDP-N-acetyl-alpha-D-glucosamine(2-) + an (3R)-3-hydroxymyristoyl-[acp] <=> UDP-3-O-[(3R)-3-hydroxytetradecanoyl]-N-acetyl-alpha-D-glucosamine + holo-[acyl-carrier protein] in the intracellular. MNXR38095_i (EC 2.3.1.129), encoded by MetaCyc_GH93_2113_MONOMER.
- a cis,cis-delta17,29-C48:2-[acp] + a malonyl-[acp] <=> a cis,cis-delta19,31-3-oxo-C50:2-[acp] + CO(2) + holo-[acyl-carrier protein] in the intracellular. MNXR64087_i (EC 2.3.1.179), encoded by MetaCyc_GH93_1278_MONOMER.
- H(+) + a cis,cis-delta19,31-3-oxo-C50:2-[acp] + NADPH <=> a cis,cis-delta19,31-3-hydroxyC50:2-[acp] + NADP(+) in the intracellular. MNXR64091_i (EC 1.1.1.100), encoded by MetaCyc_GH93_1757_MONOMER or MetaCyc_GH93_456_MONOMER or MetaCyc_GH93_1276_MONOMER or MetaCyc_GH93_1528_MONOMER.
- (4S)-4-hydroxy-2,3,4,5-tetrahydro-(2S)-dipicolinate + NADPH + H(+) <=> (S)-2,3,4,5-tetrahydrodipicolinate(2-) + NADP(+) + H2O in the intracellular. RXN-14014, encoded by MetaCyc_GH93_1807_MONOMER.
- H(+) + NADPH + acetoacetyl-CoA <=> (R)-3-hydroxybutanoyl-CoA(4-) + NADP(+) in the intracellular. MNXR63284_i (EC 1.1.1.36), encoded by MetaCyc_GH93_1276_MONOMER.
- H(+) + an enoylglutaryl-[acp] methyl ester + NADPH <=> a glutaryl-[acp] methyl ester + NADP(+) in the intracellular. MNXR21508_i (EC 1.3.1.10), no gene assigned.
- a 3-oxo-pimelyl-[acp] methyl ester + CO(2) + holo-[acyl-carrier protein] <=> a glutaryl-[acp] methyl ester + a malonyl-[acp] in the intracellular. MNXR37413_i (EC 2.3.1.41), encoded by MetaCyc_GH93_2175_MONOMER.
- a cis,cis-delta17,35-C54:2-[acp] + a malonyl-[acp] <=> a cis,cis-delta19,37-3-oxo-C56:2-[acp] + CO(2) + holo-[acyl-carrier protein] in the intracellular. MNXR64055_i (EC 2.3.1.179), encoded by MetaCyc_GH93_1278_MONOMER.
- H(+) + a cis,cis-delta19,37-3-oxo-C56:2-[acp] + NADPH <=> a cis,cis-delta19,37-3-hydroxy-C56:2-[acp] + NADP(+) in the intracellular. MNXR64059_i (EC 1.1.1.100), encoded by MetaCyc_GH93_1757_MONOMER or MetaCyc_GH93_456_MONOMER or MetaCyc_GH93_1276_MONOMER or MetaCyc_GH93_1528_MONOMER.
- H(+) + oxalatosuccinate(3-) + NADPH <=> D-threo-isocitrate(3-) + NADP(+) in the intracellular. MNXR5632_i (EC 1.1.1.-, 1.1.1.42), encoded by MetaCyc_GH93_1335_MONOMER or MetaCyc_GH93_1709_MONOMER.
- D-threo-isocitrate(3-) <=> succinate(2-) + glyoxylate in the intracellular. MNXR3074_i (EC 4.1.3.1), encoded by MetaCyc_GH93_3243_MONOMER.
- H(+) + 2-iminoacetate + H2O <=> NH4(+) + glyoxylate in the intracellular. MNXR62931_i (EC 1.4.3.19), no gene assigned.
- H2O + cystathionine <=> homocysteine zwitterion + NH4(+) + pyruvate in the intracellular. Cystathionine L-homocysteine-lyase (deaminating) (EC 4.4.1.8), encoded by PSM_A1123.
- H(+) + H(+) + 3-ureido-isobutyrate + H2O <=> CO(2) + NH4(+) + (R)-3-aminoisobutyric acid zwitterion in the intracellular. MNXR55115_i (EC 3.5.1.6), encoded by MetaCyc_GH93_1253_MONOMER.
- a cis,cis-delta7,19-C38:2-[acp] + a malonyl-[acp] <=> a cis,cis-delta9,21-3-oxo-C40:2-[acp] + CO(2) + holo-[acyl-carrier protein] in the intracellular. MNXR64023_i (EC 2.3.1.179), encoded by MetaCyc_GH93_1278_MONOMER.
- H(+) + a cis,cis-delta9,21-3-oxo-C40:2-[acp] + NADPH <=> a cis,cis-delta9,21-3-hydroxyC40:2-[acp] + NADP(+) in the intracellular. MNXR64037_i (EC 1.1.1.100), encoded by MetaCyc_GH93_1757_MONOMER or MetaCyc_GH93_456_MONOMER or MetaCyc_GH93_1276_MONOMER or MetaCyc_GH93_1528_MONOMER.
- D-threo-isocitrate(3-) + NADP(+) <=> CO(2) + 2-oxoglutarate + NADPH in the intracellular. MNXR3069_i (EC 1.1.1.42), encoded by MetaCyc_GH93_1335_MONOMER or MetaCyc_GH93_1709_MONOMER.
- D-threo-isocitrate(3-) + NAD(+) <=> NADH(2-) + CO(2) + 2-oxoglutarate in the intracellular. MNXR3068_i (EC 1.1.1.286, 1.1.1.41), encoded by MetaCyc_GH93_3718_MONOMER.
- 2 H(+) + a [2-oxoglutarate dehydrogenase E2 protein] N6-lipoyl-L-lysine + 2-oxoglutarate <=> a [2-oxoglutarate dehydrogenase E2 protein] N6-S-succinyldihydrolipoyl-L-lysine + CO(2) in the intracellular. MNXR19607_i (EC 1.2.4.2), encoded by MetaCyc_GH93_3201_MONOMER or MetaCyc_GH93_1639_MONOMER.
- H(+) + a [2-oxoglutarate dehydrogenase E2 protein] N6-dihydrolipoyl-L-lysine + succinyl-CoA <=> CoA + a [2-oxoglutarate dehydrogenase E2 protein] N6-S-succinyldihydrolipoyl-L-lysine in the intracellular. MNXR63852_i (EC 2.3.1.61), encoded by MetaCyc_GH93_1638_MONOMER.
- a cis,cis-delta11,29-C48:2-[acp] + a malonyl-[acp] <=> a cis,cis-delta13,31-3-oxo-C50:2-[acp] + CO(2) + holo-[acyl-carrier protein] in the intracellular. MNXR64010_i (EC 2.3.1.179), encoded by MetaCyc_GH93_1278_MONOMER.
- H(+) + a cis,cis-delta13,31-3-oxo-C50:2-[acp] + NADPH <=> a cis,cis-delta13,31-3-hydroxy C50:2-[acp] + NADP(+) in the intracellular. MNXR64011_i (EC 1.1.1.100), encoded by MetaCyc_GH93_1757_MONOMER or MetaCyc_GH93_456_MONOMER or MetaCyc_GH93_1276_MONOMER or MetaCyc_GH93_1528_MONOMER.
- a quinone + NADPH <=> NADP(+) + semiquinone in the intracellular. NADPH2:quinone oxidoreductase (EC 1.6.5.5), encoded by MetaCyc_GH93_1704_MONOMER.
- H(+) + (S)-2-hydroxy-2-ethyl-3-oxobutanoate + NADPH <=> (2R,3R)-2,3-dihydroxy-3-methylpentanoate + NADP(+) in the intracellular. MNXR3146_i (EC 1.1.1.86), encoded by MetaCyc_GH93_2228_MONOMER.
- 1-pyrroline-3-hydroxy-5-carboxylate + NADP(+) + 2 H2O <=> NADPH + H(+) + 4-hydroxy-L-glutamate: C5H8NO5 in the intracellular. RXN-14050, encoded by MetaCyc_GH93_838_MONOMER.
- H(+) + NADPH + 2,5-didehydro-D-gluconate <=> NADP(+) + 2-dehydro-D-gluconate in the intracellular. 2-dehydro-D-gluconate:NADP+ 2-oxidoreductase (EC 1.1.1.274), encoded by MetaCyc_GH93_3654_MONOMER.
- H(+) + NADPH + 3-oxo-docosapentaenoyl-CoA <=> NADP(+) + 3-hydroxy-docosapentaenoyl-CoA in the intracellular. MNXR62989_i (EC 1.1.1.100), encoded by MetaCyc_GH93_1757_MONOMER or MetaCyc_GH93_456_MONOMER or MetaCyc_GH93_1276_MONOMER or MetaCyc_GH93_1528_MONOMER.
- 2-dehydro-L-idonate + NADPH + H(+) <=> L-idonate + NADP(+) in the intracellular. RXN0-7021, no gene assigned.
- H(+) + a 3-oxo-glutaryl-[acp] methyl ester + NADPH <=> a 3R-hydroxyglutaryl-[acp] methyl ester + NADP(+) in the intracellular. MNXR21506_i (EC 1.1.1.100), encoded by MetaCyc_GH93_456_MONOMER or MetaCyc_GH93_1276_MONOMER or MetaCyc_GH93_1528_MONOMER.
- a 3R-hydroxyglutaryl-[acp] methyl ester <=> an enoylglutaryl-[acp] methyl ester + H2O in the intracellular. MNXR21507_i (EC 4.2.1.59), no gene assigned.
- H2O + NADP(+) + 6-methoxy-2-octaprenylhydroquinone <=> H(+) + 2-methoxy-6-(all-trans-octaprenyl)phenol + dioxygen + NADPH in the intracellular. MNXR36761_i (EC 1.14.13.-), encoded by MetaCyc_GH93_621_MONOMER.
- H(+) + 2-hydroxy-5-carboxymuconate-6-semialdehyde <=> 3,4-dihydroxybenzoate + dioxygen in the intracellular. MNXR21085_i, no gene assigned.
- 2 H(+) + 2 superoxide <=> hydrogen peroxide + dioxygen in the intracellular. superoxide:superoxide oxidoreductase (EC 1.15.1.1), encoded by MetaCyc_GH93_1829_MONOMER.
- 2 H2O + linoleate + an oxidized electron acceptor <=> AH2 + oleate + dioxygen in the intracellular. MNXR58323_i (EC 1.14.19.-, 1.14.19.6), encoded by MetaCyc_GH93_1749_MONOMER.
- AH2 + fumarate(2-) <=> succinate(2-) + an oxidized electron acceptor in the intracellular. succinate:acceptor oxidoreductase (EC 1.3.99.1), encoded by PSM_A1620 or PSM_A1621 or PSM_A1622 or PSM_A1624 or MetaCyc_GH93_1640_MONOMER.